Organism: Arthrobacter oryzae. Proteins placed by automatic annotation (unreviewed entries).

Sub-pathway: (4-hydroxyphenyl)pyruvate from prephenate (NAD(+) route)
Step 1 of 1: prephenate dehydrogenase (EC 1.3.1.12). Genes: D7003_15400 (A0A3N0BRS4)
  prephenate + NAD(+) = 3-(4-hydroxyphenyl)pyruvate + CO2 + NADH [RHEA:13869]

Pathway: L-tyrosine biosynthesis (amino-acid biosynthesis) in Arthrobacter oryzae.
